Pathway: Aminobenzoate degradation - Dickeya chrysanthemi
KEGG pathway dze00627
Organism: Dickeya chrysanthemi (Prokaryotes > Bacteria > Enterobacteria > Dickeya)
Projected from a reference pathway through KEGG orthologs, so not all of it need apply to this organism.
Only part of this genome's gene assignments is listed here.
Class: Metabolism > Xenobiotics biodegradation and metabolism

Reactions:
- Benzoyl phosphate => Benzoate. Benzoyl phosphate + H2O <=> Benzoate + Orthophosphate (R01421, EC 3.6.1.7). Catalysed by acylphosphatase: Dd1591_1219.
